Gluconeogenesis in Roseospirillum parvum

Class: Carbohydrate biosynthesis. Proteins placed by automatic annotation (unreviewed entries).

Member: phosphoenolpyruvate carboxykinase (GTP) (EC 4.1.1.32). Genes: pckG (SAMN05421742_11529, A0A1G8FPJ4)
  oxaloacetate + GTP = phosphoenolpyruvate + GDP + CO2 [RHEA:10388]
Member: glucose-6-phosphate isomerase (EC 5.3.1.9). Genes: pgi (SAMN05421742_11019, A0A1G8EEY1)
  alpha-D-glucose 6-phosphate = beta-D-fructose 6-phosphate [RHEA:11816]
Member: triose-phosphate isomerase (EC 5.3.1.1). Genes: tpiA (SAMN05421742_105229, A0A1G8B5S1)
  D-glyceraldehyde 3-phosphate = dihydroxyacetone phosphate [RHEA:18585]
Member: pyruvate carboxylase (EC 6.4.1.1). Genes: SAMN05421742_104126 (A0A1G7ZJI0)
  hydrogencarbonate + pyruvate + ATP = oxaloacetate + ADP + phosphate + H(+) [RHEA:20844]
